L-serine biosynthesis in Acidiphilium multivorum AIU301

Class: Amino-acid biosynthesis. Proteins placed by automatic annotation (unreviewed entries).

Sub-pathway: L-serine from 3-phospho-D-glycerate
Step 1 of 3: phosphoglycerate dehydrogenase (EC 1.1.1.95); 2-oxoglutarate reductase (EC 1.1.1.399). Genes: serA (ACMV_29760, F0J4X6)
  (2R)-3-phosphoglycerate + NAD(+) = 3-phosphooxypyruvate + NADH + H(+) [RHEA:12641]
  (R)-2-hydroxyglutarate + NAD(+) = 2-oxoglutarate + NADH + H(+) [RHEA:49612]
Step 2 of 3: phosphoserine transaminase (EC 2.6.1.52). Genes: serC (ACMV_29770, F0J4X7)
  O-phospho-L-serine + 2-oxoglutarate = 3-phosphooxypyruvate + L-glutamate [RHEA:14329]
Step 3 of 3: phosphoserine phosphatase (EC 3.1.3.3). Genes: serB (ACMV_31740, F0J5X7)
  O-phospho-D-serine + H2O = D-serine + phosphate [RHEA:24873]
  O-phospho-L-serine + H2O = L-serine + phosphate [RHEA:21208]
